Various types of N-glycan biosynthesis in Puccinia graminis f. sp. tritici (strain CRL 75-36-700-3 / race SCCL)
Subsystem of Path2Models BMID000000142840, a genome-scale metabolic model of Puccinia graminis f. sp. tritici (strain CRL 75-36-700-3 / race SCCL). It holds 12 reactions and 20 genes.
The model assigns no subsystems; reactions are grouped by the KEGG pathway of their KEGG reaction, so a group may be only a fragment of its pathway. Arrows are two-way because the pipeline did not curate directions.

reaction | equation | compartment | EC | gene rule | PMID
MNXR16406_i: R05982_c | 4 H2O + MNXM6479 <=> 4 D-mannopyranose + MNXM9328 | intracellular | 3.2.1.113 | PGTG_09182 or PGTG_11420 or PGTG_14908 or PGTG_21538 | -
MNXR16845_i: alpha 1,2-mannosyloligosaccharide alpha-D-mannohydrolase | H2O + MNXM6479 <=> D-mannopyranose + MNXM7899 | intracellular | 3.2.1.113 | PGTG_09182 or PGTG_11420 or PGTG_14908 or PGTG_21538 | -
MNXR36248_i: R05976_c | Dolichyl diphosphate + MNXM9288 <=> Protein asparagine + MNXM9308 | intracellular | 2.4.99.18 | PGTG_03848 or PGTG_00166 or PGTG_01612 or PGTG_09898 or PGTG_15022 or PGTG_17129 or PGTG_20330 | -
MNXR59657_i: UDP-N-acetyl-D-glucosamine:N-acetyl-D-glucosaminyl diphosphodolichol N-acetyl-D-glucosaminyltransferase | H(+) + UDP + N,N'-Diacetylchitobiosyldiphosphodolichol <=> UDP-N-acetyl-alpha-D-glucosamine(2-) + N-Acetyl-D-glucosaminyldiphosphodolichol | intracellular | 2.4.1.141 | PGTG_14320 | -
MNXR36298_i | Dolichyl phosphate + MNXM9273 <=> Dolichyl phosphate D-mannose + MNXM9265 | intracellular | 2.4.1.260 | PGTG_03644 | -
MNXR36296_i: R06258_c | Dolichyl phosphate + MNXM9262 <=> Dolichyl phosphate D-mannose + (alpha-D-Mannosyl)4-beta-D-mannosyl-diacetylchitobiosyldiphosphodolichol | intracellular | 2.4.1.258 | PGTG_03346 | -
MNXR36299_i: R06261_c | Dolichyl phosphate D-mannose + MNXM9273 <=> (alpha-D-Mannosyl)8-beta-D-mannosyl-diacetylchitobiosyldiphosphodolichol + Dolichyl phosphate | intracellular | 2.4.1.261 | PGTG_09335 | -
MNXR60021_i: glycosyl transferase family 1 protein | GDP-alpha-D-mannose + MNXM9326 <=> GDP(2-) + (alpha-D-Mannosyl)4-beta-D-mannosyl-diacetylchitobiosyldiphosphodolichol | intracellular | 2.4.1.131 | PGTG_03042 | -
MNXR59757_i: GDPmannose:glycolipid 1,3-alpha-D-mannosyltransferase | GDP(2-) + alpha-D-Mannosyl-beta-D-mannosyl-diacetylchitobiosyldiphosphodolichol <=> beta-D-Mannosyldiacetylchitobiosyldiphosphodolichol + GDP-alpha-D-mannose | intracellular | 2.4.1.132 | PGTG_12665 or PGTG_20272 or PGTG_21912 | -
MNXR59659_i: GDPmannose:chitobiosyldiphosphodolichol beta-D-mannosyltransferase | GDP(2-) + beta-D-Mannosyldiacetylchitobiosyldiphosphodolichol <=> N,N'-Diacetylchitobiosyldiphosphodolichol + GDP-alpha-D-mannose | intracellular | 2.4.1.142 | PGTG_10245 | -
MNXR60020_i: GDP-mannose:glycolipid 1,2-alpha-D-mannosyltransferase | GDP-alpha-D-mannose + MNXM9296 <=> GDP(2-) + MNXM9326 | intracellular | 2.4.1.131 | PGTG_03042 | -
MNXR60052_i: GDP-D-mannose:D-Man-alpha-(1->3)-D-Man-beta-(1->4)-D-GlcNAc-beta-(1->4)-D-GlcNAc-diphosphodolichol alpha-6-mannosyltransferase | GDP(2-) + MNXM9296 <=> alpha-D-Mannosyl-beta-D-mannosyl-diacetylchitobiosyldiphosphodolichol + GDP-alpha-D-mannose | intracellular | 2.4.1.257 | PGTG_12665 or PGTG_20272 or PGTG_21912 | -

Genes: PGTG_14320, PGTG_03644, PGTG_03346, PGTG_09182, PGTG_11420, PGTG_14908, PGTG_21538, PGTG_03042, PGTG_03848, PGTG_00166, PGTG_01612, PGTG_09898, PGTG_15022, PGTG_17129, PGTG_20330, PGTG_12665, PGTG_20272, PGTG_21912, PGTG_10245, PGTG_09335